IMP biosynthesis via de novo pathway in Rarobacter incanus

Class: Purine metabolism. Proteins placed by automatic annotation (unreviewed entries).

Sub-pathway: IMP from 5-formamido-1-(5-phospho-D-ribosyl)imidazole-4-carboxamide
Step 1 of 1: IMP cyclohydrolase (EC 3.5.4.10); phosphoribosylaminoimidazolecarboxamide formyltransferase (EC 2.1.2.3). Genes: purH (FB389_1855, A0A542SR91)
  IMP + H2O = 5-formamido-1-(5-phospho-D-ribosyl)imidazole-4-carboxamide [RHEA:18445]
  (6R)-10-formyltetrahydrofolate + 5-amino-1-(5-phospho-beta-D-ribosyl)imidazole-4-carboxamide = 5-formamido-1-(5-phospho-D-ribosyl)imidazole-4-carboxamide + (6S)-5,6,7,8-tetrahydrofolate [RHEA:22192]

Sub-pathway: N(1)-(5-phospho-D-ribosyl)glycinamide from 5-phospho-alpha-D-ribose 1-diphosphate
Step 1 of 2: amidophosphoribosyltransferase (EC 2.4.2.14). Genes: purF (FB389_1566, A0A542SQI2)
  5-phospho-beta-D-ribosylamine + L-glutamate + diphosphate = 5-phospho-alpha-D-ribose 1-diphosphate + L-glutamine + H2O [RHEA:14905]
Step 2 of 2: phosphoribosylamine--glycine ligase (EC 6.3.4.13). Genes: purD (FB389_1539, A0A542SQH2)
  5-phospho-beta-D-ribosylamine + glycine + ATP = N(1)-(5-phospho-beta-D-ribosyl)glycinamide + ADP + phosphate + H(+) [RHEA:17453]

Sub-pathway: N(2)-formyl-N(1)-(5-phospho-D-ribosyl)glycinamide from N(1)-(5-phospho-D-ribosyl)glycinamide (10-formyl THF route)
Step 1 of 1: phosphoribosylglycinamide formyltransferase 1 (EC 2.1.2.2). Genes: purN (FB389_1854, A0A542SR93)
  N(1)-(5-phospho-beta-D-ribosyl)glycinamide + (6R)-10-formyltetrahydrofolate = N(2)-formyl-N(1)-(5-phospho-beta-D-ribosyl)glycinamide + (6S)-5,6,7,8-tetrahydrofolate + H(+) [RHEA:15053]

Sub-pathway: 5-amino-1-(5-phospho-D-ribosyl)imidazole from N(2)-formyl-N(1)-(5-phospho-D-ribosyl)glycinamide
Step 1 of 2: phosphoribosylformylglycinamidine synthase (EC 6.3.5.3). Genes: purL (FB389_1553, A0A542SQI7), purS (FB389_1542, A0A542SRJ8)
  N(2)-formyl-N(1)-(5-phospho-beta-D-ribosyl)glycinamide + L-glutamine + ATP + H2O = 2-formamido-N(1)-(5-O-phospho-beta-D-ribosyl)acetamidine + L-glutamate + ADP + phosphate + H(+) [RHEA:17129]
Step 1 of 2: phosphoribosylformylglycinamidine synthase (EC 6.3.5.3); glutaminase (EC 3.5.1.2). Genes: purQ (FB389_1543, A0A542SQH9)
  N(2)-formyl-N(1)-(5-phospho-beta-D-ribosyl)glycinamide + L-glutamine + ATP + H2O = 2-formamido-N(1)-(5-O-phospho-beta-D-ribosyl)acetamidine + L-glutamate + ADP + phosphate + H(+) [RHEA:17129]
  L-glutamine + H2O = L-glutamate + NH4(+) [RHEA:15889]
Step 2 of 2: phosphoribosylformylglycinamidine cyclo-ligase (EC 6.3.3.1). Genes: purM (FB389_1567, A0A542SQI0)
  2-formamido-N(1)-(5-O-phospho-beta-D-ribosyl)acetamidine + ATP = 5-amino-1-(5-phospho-beta-D-ribosyl)imidazole + ADP + phosphate + H(+) [RHEA:23032]

Sub-pathway: 5-amino-1-(5-phospho-D-ribosyl)imidazole-4-carboxylate from 5-amino-1-(5-phospho-D-ribosyl)imidazole (N5-CAIR route)
Step 1 of 2: 5-(carboxyamino)imidazole ribonucleotide synthase (EC 6.3.4.18). Genes: purK (FB389_0911, A0A542SNP4)
  5-amino-1-(5-phospho-beta-D-ribosyl)imidazole + hydrogencarbonate + ATP = 5-carboxyamino-1-(5-phospho-D-ribosyl)imidazole + ADP + phosphate + 2 H(+) [RHEA:19317]
Step 2 of 2: 5-(carboxyamino)imidazole ribonucleotide mutase (EC 5.4.99.18). Genes: purE (FB389_0910, A0A542SNQ1)
  5-carboxyamino-1-(5-phospho-D-ribosyl)imidazole + H(+) = 5-amino-1-(5-phospho-D-ribosyl)imidazole-4-carboxylate [RHEA:13193]

Sub-pathway: 5-amino-1-(5-phospho-D-ribosyl)imidazole-4-carboxamide from 5-amino-1-(5-phospho-D-ribosyl)imidazole-4-carboxylate
Step 1 of 2: phosphoribosylaminoimidazolesuccinocarboxamide synthase (EC 6.3.2.6). Genes: purC (FB389_1541, A0A542SQF1)
  5-amino-1-(5-phospho-D-ribosyl)imidazole-4-carboxylate + L-aspartate + ATP = (2S)-2-[5-amino-1-(5-phospho-beta-D-ribosyl)imidazole-4-carboxamido]succinate + ADP + phosphate + 2 H(+) [RHEA:22628]

Sub-pathway: formate from 10-formyl-5,6,7,8-tetrahydrofolate
Step 1 of 1: formyltetrahydrofolate deformylase (EC 3.5.1.10). Genes: purU (FB389_1862, A0A542SSA2)
  (6R)-10-formyltetrahydrofolate + H2O = (6S)-5,6,7,8-tetrahydrofolate + formate + H(+) [RHEA:19833]
